Threonine biosynthesis in Skermania piniformis DSM 43998

Genome GCF_019285775.1 (Actinomycetota); 2 of 3 orthologous groups present.

- ThrB, Homoserine kinase (COG0083; EC 2.7.1.39): KV203_RS04965 (WP_066468745.1, 309 aa)
  L-homoserine + ATP = O-phospho-L-homoserine + ADP + H(+)
- ThrC, Threonine synthase (COG0498; EC 4.2.3.1): KV203_RS04960 (WP_246600582.1, 358 aa)
  O-phospho-L-homoserine + H2O = L-threonine + phosphate
Not found in this genome: SrkA (COG2334)
